EMBL GEMs Alkalibacter saccharofermentans DSM 14828: Threonine and Lysine Metabolism
Organism: Alkalibacter saccharofermentans DSM 14828
14 reactions and 13 genes.
The model file names no subsystems; reactions are grouped by the subsystem or pathway that their identifiers have in BiGG, VMH, KEGG or MetaCyc, so a group may be only a fragment of its pathway.

1. Aspartate kinase, EC 2.7.2.4
   L-Aspartate + ATP ⇌ 4-Phospho-L-aspartate + ADP  (cytosol)
   Genes: WP_073270785.1 or WP_073271361.1

2. Aspartate-semialdehyde dehydrogenase, EC 1.2.1.11
   L-Aspartate 4-semialdehyde + NADP+ + Phosphate ⇌ 4-Phospho-L-aspartate + H+ + NADPH  (cytosol)
   Genes: WP_073270793.1

3. L-allo-threonine dehydrogenase, EC 1.1.1.381
   L-Allo-threonine + NADP+ ⇌ L-2-Amino-3-oxobutanoate + H+ + NADPH  (cytosol)

4. Homoserine dehydrogenase (NADPH), EC 1.1.1.3
   L-Homoserine + NADP+ ⇌ L-Aspartate 4-semialdehyde + H+ + NADPH  (cytosol)
   Genes: WP_073271360.1

5. Dihydrodipicolinate synthase
   L-Aspartate 4-semialdehyde + Pyruvate → 2,3-Dihydrodipicolinate + H+ + 2 H2O  (cytosol)
   Genes: WP_073270356.1 or WP_073270791.1

6. Dihydrodipicolinate reductase (NADPH), EC 1.3.1.26
   2,3-Dihydrodipicolinate + H+ + NADPH → NADP+ + 2,3,4,5-Tetrahydrodipicolinate  (cytosol)
   Genes: WP_073270789.1

7. Tetrahydrodipicolinate succinylase, EC 2.3.1.117
   H2O + Succinyl-CoA + 2,3,4,5-Tetrahydrodipicolinate → CoA + N-Succinyl-2-L-amino-6-oxoheptanedioate  (cytosol)
   Genes: WP_073270787.1

8. Succinyldiaminopimelate transaminase, EC 2.6.1.17
   2-Oxoglutarate + N-Succinyl-LL-2,6-diaminoheptanedioate ⇌ L-Glutamate + N-Succinyl-2-L-amino-6-oxoheptanedioate  (cytosol)

9. Homoserine kinase, EC 2.7.1.39
   ATP + L-Homoserine → ADP + H+ + O-Phospho-L-homoserine  (cytosol)
   Genes: WP_073271357.1

10. Threonine synthase, EC 4.2.3.1
   H2O + O-Phospho-L-homoserine → Phosphate + L-Threonine  (cytosol)
   Genes: WP_073271359.1

11. Succinyl-diaminopimelate desuccinylase, EC 3.5.1.18
   H2O + N-Succinyl-LL-2,6-diaminoheptanedioate → LL-2,6-Diaminoheptanedioate + Succinate  (cytosol)

12. Diaminopimelate epimerase, EC 5.1.1.7
   LL-2,6-Diaminoheptanedioate ⇌ Meso-2,6-Diaminoheptanedioate  (cytosol)
   Genes: WP_073269063.1

13. Diaminopimelate decarboxylase, EC 4.1.1.20
   Meso-2,6-Diaminoheptanedioate + H+ → CO2 + L-Lysine  (cytosol)
   Genes: WP_073269771.1

14. Lysine decarboxylase, EC 4.1.1.18
   H+ + L-Lysine → 1,5-Diaminopentane + CO2  (cytosol)
   Genes: WP_073269429.1